A KEGG organism pathway
Organism: Novosphingobium capsulatum (Prokaryotes > Bacteria > Alphaproteobacteria > Novosphingobium)
Genes are placed on KEGG's reference pathway by orthology. The organism may not use every step.
Only part of this genome's gene assignments is listed here.

## Reaction sequence 1 (genes listed for only part of it)
1. D-Glucose 1-phosphate => dTDP-glucose. Reaction R02328.
2. dTDP-glucose => dTDP-4-oxo-6-deoxy-D-glucose. dTDP-glucose <=> dTDP-4-oxo-6-deoxy-D-glucose + H2O (R06513, EC 4.2.1.46). Catalysed by dTDP-glucose 4,6-dehydratase: rfbB (U0041_06100).
3. dTDP-4-oxo-6-deoxy-D-glucose <=> dTDP-4-dehydro-beta-L-rhamnose (R06514, EC 5.1.3.13). Catalysed by dTDP-4-dehydrorhamnose 3,5-epimerase: rfbC (U0041_06095).
4. dTDP-4-dehydro-beta-L-rhamnose => dTDP-L-rhamnose. dTDP-L-rhamnose + NADP+ <=> dTDP-4-dehydro-beta-L-rhamnose + NADPH + H+ (R02777, EC 1.1.1.133). Catalysed by dTDP-4-dehydrorhamnose reductase: rfbD (U0041_06105).

This pathway is Polyketide sugar unit biosynthesis - Novosphingobium capsulatum.
KEGG pathway ncp00523
Class: Metabolism > Metabolism of terpenoids and polyketides

## Modules complete in this genome
- dTDP-L-Rha biosynthesis, Glc-1P => dTDP-L-Rha (M00793)
